A KEGG organism pathway
Organism: Sulfitobacter pontiacus (Prokaryotes > Bacteria > Alphaproteobacteria > Sulfitobacter)
Genes are placed on KEGG's reference pathway by orthology. The organism may not use every step.
Only part of this genome's gene assignments is listed here.

Genes:
- G6548_13835: DNA-directed RNA polymerase subunit alpha [K03040; EC 2.7.7.6]
- rpoB (G6548_14020): DNA-directed RNA polymerase subunit beta [K03043; EC 2.7.7.6]
- rpoC (G6548_14015): DNA-directed RNA polymerase subunit beta' [K03046; EC 2.7.7.6]
- G6548_14245: DNA-directed RNA polymerase subunit omega [K03060; EC 2.7.7.6]

This pathway is RNA polymerase - Sulfitobacter pontiacus.
KEGG pathway spot03020
Class: Genetic Information Processing > Transcription
